# Porphyrin metabolism - Acinetobacter junii
KEGG pathway ajn00860
Organism: Acinetobacter junii (Prokaryotes > Bacteria > other Gammaproteobacteria > Acinetobacter)
Projected from a reference pathway through KEGG orthologs, so not all of it need apply to this organism.
Class: Metabolism > Metabolism of cofactors and vitamins

Porphyrins are a group of chemical compounds with the backbone ring structure consisting of four linked pyrrole units. Metal complexes of porphyrins, as well as those of corrinoids with the one-carbon shorter ring structure, play important biological roles. They include iron-containing heme, magnesium-containing chlorophyll, nickel-containing coenzyme F430 and cobalt-containing cobamide (such as vitamin B12 coenzyme) as shown in this map.

Heme biosynthesis, plants and bacteria, glutamate => heme (module M00121, complete in this genome):
1. L-Glutamate => L-Glutamyl-tRNA(Glu). tRNA(Glu) + L-Glutamate + ATP <=> L-Glutamyl-tRNA(Glu) + Diphosphate + AMP (R05578, EC 6.1.1.17). Catalysed by glutamyl-tRNA synthetase: BVL33_02755.
2. L-Glutamyl-tRNA(Glu) => (S)-4-Amino-5-oxopentanoate. L-Glutamyl-tRNA(Glu) + NADPH + H+ <=> (S)-4-Amino-5-oxopentanoate + tRNA(Glu) + NADP+ (R04109, EC 1.2.1.70). Catalysed by glutamyl-tRNA reductase: BVL33_05850.
3. (S)-4-Amino-5-oxopentanoate => 5-Aminolevulinate. 5-Aminolevulinate <=> (S)-4-Amino-5-oxopentanoate (R02272, EC 5.4.3.8). Catalysed by glutamate-1-semialdehyde 2,1-aminomutase: BVL33_12955.
4. 5-Aminolevulinate => Porphobilinogen. 2 5-Aminolevulinate <=> Porphobilinogen + 2 H2O (R00036, EC 4.2.1.24). Catalysed by porphobilinogen synthase: BVL33_06405.
5. Porphobilinogen => Hydroxymethylbilane. 4 Porphobilinogen + H2O <=> Hydroxymethylbilane + 4 Ammonia (R00084, EC 2.5.1.61). Catalysed by hydroxymethylbilane synthase: BVL33_16100.
6. Hydroxymethylbilane => Uroporphyrinogen III. Hydroxymethylbilane <=> Uroporphyrinogen III + H2O (R03165, EC 4.2.1.75). Catalysed by uroporphyrinogen-III synthase: BVL33_16095.
7. Uroporphyrinogen III => Coproporphyrinogen III. Uroporphyrinogen III <=> Coproporphyrinogen III + 4 CO2 (R03197, EC 4.1.1.37). Catalysed by uroporphyrinogen decarboxylase: BVL33_12540.
8. Coproporphyrinogen III => Protoporphyrinogen IX. Coproporphyrinogen III + Oxygen <=> Protoporphyrinogen IX + 2 CO2 + 2 H2O (R03220, EC 1.3.3.3). Catalysed by coproporphyrinogen III oxidase: BVL33_03230.
9. Protoporphyrinogen IX => Protoporphyrin. Protoporphyrinogen IX + 3 Acceptor <=> Protoporphyrin + 3 Reduced acceptor (R12605, EC 1.3.99.-). Catalysed by protoporphyrinogen IX oxidase: BVL33_06140.
10. Protoporphyrin => Heme. Protoporphyrin + Fe2+ <=> Heme + 2 H+ (R00310, EC 4.98.1.1). Catalysed by protoporphyrin/coproporphyrin ferrochelatase: BVL33_15495.

Siroheme biosynthesis, glutamyl-tRNA => siroheme (module M00846, complete in this genome):
1. L-Glutamyl-tRNA(Glu) => (S)-4-Amino-5-oxopentanoate. Reaction R04109 (BVL33_05850), as in step 2 of module M00121.
2. (S)-4-Amino-5-oxopentanoate => 5-Aminolevulinate. Reaction R02272 (BVL33_12955), as in step 3 of module M00121.
3. 5-Aminolevulinate => Porphobilinogen. Reaction R00036 (BVL33_06405), as in step 4 of module M00121.
4. Porphobilinogen => Hydroxymethylbilane. Reaction R00084 (BVL33_16100), as in step 5 of module M00121.
5. Hydroxymethylbilane => Uroporphyrinogen III. Reaction R03165 (BVL33_16095), as in step 6 of module M00121.
6. Uroporphyrinogen III => Precorrin 2. 2 S-Adenosyl-L-methionine + Uroporphyrinogen III <=> 2 S-Adenosyl-L-homocysteine + Precorrin 2 (R03194, EC 2.1.1.107). Catalysed by uroporphyrin-III C-methyltransferase / precorrin-2 dehydrogenase / sirohydrochlorin ferrochelatase: BVL33_13720.
7. Precorrin 2 => Sirohydrochlorin. Precorrin 2 + NAD+ <=> Sirohydrochlorin + NADH + H+ (R03947, EC 1.3.1.76). Catalysed by uroporphyrin-III C-methyltransferase / precorrin-2 dehydrogenase / sirohydrochlorin ferrochelatase: BVL33_13720.
8. Sirohydrochlorin => Siroheme. Siroheme + 2 H+ <=> Fe2+ + Sirohydrochlorin (R02864, EC 4.99.1.4). Catalysed by uroporphyrin-III C-methyltransferase / precorrin-2 dehydrogenase / sirohydrochlorin ferrochelatase: BVL33_13720.

Cobalamin biosynthesis, cobyrinate a,c-diamide => cobalamin (module M00122, partly present):
1. Cob(II)yrinate a,c diamide => Adenosyl cobyrinate a,c diamide. 2 ATP + 2 Cob(II)yrinate a,c diamide + [Reduced NADPH---hemoprotein reductase] <=> 2 Triphosphate + 2 Adenosyl cobyrinate a,c diamide + [Oxidized NADPH---hemoprotein reductase] (R12184, EC 2.5.1.17). Catalysed by cob(I)alamin adenosyltransferase: BVL33_14555.
2. Adenosyl cobyrinate a,c diamide => Adenosyl cobyrinate hexaamide. Reaction R05225. No gene is listed for this step.
3. Adenosyl cobyrinate hexaamide => Adenosyl cobinamide. Reaction R07302. No gene is listed for this step.
4. Adenosyl cobinamide => Adenosyl cobinamide phosphate. Adenosyl cobinamide + ATP <=> Adenosyl cobinamide phosphate + ADP (R05221, EC 2.7.1.156). Catalysed by adenosylcobinamide kinase / adenosylcobinamide-phosphate guanylyltransferase: BVL33_09420. Alternatively: Adenosyl cobinamide + GTP <=> Adenosyl cobinamide phosphate + GDP (R06558, EC 2.7.1.156). Catalysed by adenosylcobinamide kinase / adenosylcobinamide-phosphate guanylyltransferase: BVL33_09420.
5. Adenosyl cobinamide phosphate => Adenosine-GDP-cobinamide. Adenosyl cobinamide phosphate + GTP <=> Adenosine-GDP-cobinamide + Diphosphate (R05222, EC 2.7.7.62). Catalysed by adenosylcobinamide kinase / adenosylcobinamide-phosphate guanylyltransferase: BVL33_09420.
6. New starting compound: Dimethylbenzimidazole => N1-(5-Phospho-alpha-D-ribosyl)-5,6-dimethylbenzimidazole. Nicotinate D-ribonucleotide + Dimethylbenzimidazole <=> Nicotinate + N1-(5-Phospho-alpha-D-ribosyl)-5,6-dimethylbenzimidazole + H+ (R04148, EC 2.4.2.21). Catalysed by nicotinate-nucleotide--dimethylbenzimidazole phosphoribosyltransferase: BVL33_09425.
7. N1-(5-Phospho-alpha-D-ribosyl)-5,6-dimethylbenzimidazole => alpha-Ribazole. N1-(5-Phospho-alpha-D-ribosyl)-5,6-dimethylbenzimidazole + H2O <=> alpha-Ribazole + Orthophosphate (R04594, EC 3.1.3.73). Catalysed by alpha-ribazole phosphatase: BVL33_09430, BVL33_05185.
8. Adenosine-GDP-cobinamide + alpha-Ribazole => Cobamide coenzyme. Cobamide coenzyme + GMP <=> Adenosine-GDP-cobinamide + alpha-Ribazole (R05223, EC 2.7.8.26). Catalysed by adenosylcobinamide-GDP ribazoletransferase: BVL33_09435.

Further reactions:
  Coproporphyrin III => Fe-coproporphyrin III. Fe-coproporphyrin III + 2 H+ <=> Coproporphyrin III + Fe2+ (R11329, EC 4.99.1.9). Catalysed by protoporphyrin/coproporphyrin ferrochelatase: BVL33_15495.
  Cob(I)yrinate a,c diamide => Adenosyl cobyrinate a,c diamide. Cob(I)yrinate a,c diamide + ATP <=> Adenosyl cobyrinate a,c diamide + Triphosphate (R05220, EC 2.5.1.17). Catalysed by cob(I)alamin adenosyltransferase: BVL33_14555.
  Uroporphyrinogen I => Coproporphyrinogen I. Uroporphyrinogen I <=> Coproporphyrinogen I + 4 CO2 (R04972, EC 4.1.1.37). Catalysed by uroporphyrinogen decarboxylase: BVL33_12540.
  Fe2+ => Fe3+. Oxygen + 4 Fe2+ + 4 H+ <=> 4 Fe3+ + 2 H2O (R00078, EC 1.16.3.1). Catalysed by bacterioferritin: BVL33_02910, BVL33_05590.
  Heme => Heme O. Heme + H2O + trans,trans-Farnesyl diphosphate <=> Heme O + Diphosphate (R07411, EC 2.5.1.141). Catalysed by heme o synthase: BVL33_12120.
  Cob(I)alamin => Cobamide coenzyme. ATP + Cob(I)alamin <=> Triphosphate + Cobamide coenzyme (R01492, EC 2.5.1.17). Catalysed by cob(I)alamin adenosyltransferase: BVL33_14555.
  Cobinamide => Adenosyl cobinamide. ATP + Cobinamide <=> Triphosphate + Adenosyl cobinamide (R07268, EC 2.5.1.17). Catalysed by cob(I)alamin adenosyltransferase: BVL33_14555.

Compounds on the reference map, across all species:
L-Glutamate; Heme; Glycine; L-Threonine; Cobamide coenzyme; 5-Aminolevulinate; Bilirubin; Biliverdin; Cytochrome c; Cob(II)alamin; Siroheme; Cob(I)alamin; Porphobilinogen; Aquacob(III)alamin; Hydroxymethylbilane; Uroporphyrinogen III; Protoporphyrinogen IX; Hemoglobin; Chlorophyllide; Protoporphyrin; Precorrin 2; Uroporphyrin III; 4,5-Dioxopentanoate; Cyanocobalamin; Protochlorophyllide; L-Glutamyl-tRNA(Glu); Transferrin[Fe(II)]2; Dimethylbenzimidazole; Transferrin[Fe(III)]2; (R)-1-Aminopropan-2-ol; Coproporphyrinogen III; Aminoimidazole ribotide; Magnesium protoporphyrin; (S)-4-Amino-5-oxopentanoate; D-1-Aminopropan-2-ol O-phosphate; Magnesium protoporphyrin monomethyl ester; N1-(5-Phospho-alpha-D-ribosyl)-5,6-dimethylbenzimidazole; Chlorophyll a; Chlorophyll b; Uroporphyrinogen I; Uroporphyrin I; Coproporphyrinogen I; Coproporphyrin I; Coproporphyrin III; Precorrin 3A; Cobyrinate; Cobinamide; alpha-Ribazole; Coenzyme F430; Sirohydrochlorin; Apoferritin; Apotransferrin; Oxyhemoglobin; Myoglobin; Cytochrome a; Catalase; Peroxidase; (3Z)-Phycocyanobilin; Bilirubin beta-diglucuronide; L-Urobilinogen; I-Urobilinogen; D-Urobilinogen; L-Urobilin; Urobilin; D-Urobilin; Pheophytin a; Bacteriopheophytin; (3Z)-Phycoerythrobilin; (3Z)-Phytochromobilin; Precorrin 6Y; Precorrin 6X; Hydrogenobyrinate; Precorrin 3B; Precorrin 4; Precorrin 8X; Precorrin 5; Hydrogenobyrinate a,c diamide; Cob(II)yrinate a,c diamide; Cob(I)yrinate a,c diamide; Adenosyl cobyrinate a,c diamide; Adenosyl cobyrinate hexaamide; Adenosyl cobinamide; Adenosyl cobinamide phosphate; Adenosine-GDP-cobinamide; Bacteriochlorophyll a; Bacteriochlorophyll b; Cobalt-sirohydrochlorin; Cobalt-precorrin 4; Cobalt-precorrin 6; Cobalt-dihydro-precorrin 6; Cobalt-precorrin 8; 15,16-Dihydrobiliverdin; 13(1)-Hydroxy-magnesium-protoporphyrin IX 13-monomethyl ester; 13(1)-Oxo-magnesium-protoporphyrin IX 13-monomethyl ester; Divinylprotochlorophyllide; Divinyl chlorophyllide a; Divinylchlorophyll a; Zn-Bacteriochlorophyll a; L-Threonine O-3-phosphate; Fe2+; Fe3+; Heme A; Heme O; Cobalt-precorrin 5A; Cobalt-precorrin 5B; Cobalt-precorrin 7; 7(1)-Hydroxychlorophyllide a; Chlorophyllide b; Cobalt-factor III; Pheophorbide a; Red chlorophyll catabolite; Pyropheophorbide a; Primary fluorescent chlorophyll catabolite; 7(1)-Hydroxychlorophyll a; 3-Vinylbacteriochlorophyllide a; 3-Hydroxyethylbacteriochlorophyllide a; 3-Hydroxyethylchlorophyllide a; Bacteriochlorophyllide a; Bacteriochlorophyllide b; 8-Ethyl-12-methyl-3-vinylbacteriochlorophyllide d; Bacteriochlorophyllide d; Bacteriochlorophyllide c; Bacteriochlorophyll d; Bacteriochlorophyll c; Ferritin; 5-Oxo-delta-bilirubin; Geranylgeranyl bacteriochlorophyllide a; Fe-coproporphyrin III; 8,12-Diethyl-3-vinylbacteriochlorophyllide d; 12-Ethyl-8-propyl-3-vinylbacteriochlorophyllide d; 12-Ethyl-8-isobutyl-3-vinylbacteriochlorophyllide d; 8-Ethyl-12-methylbacteriochlorophyllide d; 8,12-Diethylbacteriochlorophyllide d; 12-Ethyl-8-propylbacteriochlorophyllide d; 12-Ethyl-8-isobutylbacteriochlorophyllide d; Geranylgeranyl bacteriochlorophyllide b; Nickel-sirohydrochlorin; Nickel-sirohydrochlorin a,c-diamide; 15,17(3)-Seco-F430-17(3)-acid; Bacteriochlorophyllide e; Biliverdin-IX-delta; Biliverdin-IX-beta; 5-Hydroxybenzimidazole; 12,18-Didecarboxysiroheme; Dihydro-heme d1; Heme d1; 5-Methoxybenzimidazole; 5-Methoxy-6-methylbenzimidazole

Modules complete in this genome:
  Heme biosynthesis, plants and bacteria, glutamate => heme (M00121)
  Siroheme biosynthesis, glutamyl-tRNA => siroheme (M00846)

Related pathways:
  Purine metabolism; Alanine, aspartate and glutamate metabolism; Glycine, serine and threonine metabolism; Riboflavin metabolism
